Glycosylphosphatidylinositol-anchor biosynthesis in Pseudozyma flocculosa

Class: Glycolipid biosynthesis. Proteins placed by automatic annotation (unreviewed entries).

Other members. Genes: PSFLO_00219 (A0A5C3ERA9), PSFLO_00439 (A0A5C3ERV8), PSFLO_03932 (A0A5C3F1V6), PSFLO_03213 (A0A5C3F1Y1), PSFLO_03488 (A0A5C3F415), PSFLO_05014 (A0A5C3F4V1), PSFLO_04746 (A0A5C3F5M2), PSFLO_05720 (A0A5C3F6Y8), PSFLO_04850 (A0A5C3F7J5), PSFLO_05932 (A0A5C3F887), PSFLO_05412 (A0A5C3F969), PSFLO_05841 (A0A5C3FAM6), PSFLO_07288 (A0A5C3FCD3)
